Thiamine metabolism - Halorhodospira halochloris
KEGG pathway hhk00730
Organism: Halorhodospira halochloris (Prokaryotes > Bacteria > other Gammaproteobacteria > Halorhodospira)
Genes are placed on KEGG's reference pathway by orthology. The organism may not use every step.
Class: Metabolism > Metabolism of cofactors and vitamins

[Thiamine biosynthesis, prokaryotes, AIR (+ DXP/tyrosine) => TMP/TPP (module M00127, partly present)]
1. Sulfur-carrier protein => Adenylyl-[sulfur-carrier protein]. Reaction R07459. No gene is listed for this step.
2. Adenylyl-[sulfur-carrier protein] => Thiocarboxy-[sulfur-carrier protein]. Reaction R07461. No gene is listed for this step.
3. New starting compound: L-Tyrosine => Iminoglycine. Reaction R10246. No gene is listed for this step.
4. 1-Deoxy-D-xylulose 5-phosphate + Iminoglycine + Thiocarboxy-[sulfur-carrier protein] => 2-[(2R,5Z)-2-Carboxy-4-methylthiazol-5(2H)-ylidene]ethyl phosphate. 1-Deoxy-D-xylulose 5-phosphate + Iminoglycine + Thiocarboxy-[sulfur-carrier protein] <=> 2-[(2R,5Z)-2-Carboxy-4-methylthiazol-5(2H)-ylidene]ethyl phosphate + Sulfur-carrier protein + 2 H2O (R10247, EC 2.8.1.10). Catalysed by thiazole synthase: thiG (HH1059_25520).
5. 2-[(2R,5Z)-2-Carboxy-4-methylthiazol-5(2H)-ylidene]ethyl phosphate => 2-(2-Carboxy-4-methylthiazol-5-yl)ethyl phosphate. Reaction R09977. No gene is listed for this step.
6. New starting compound: Aminoimidazole ribotide => 4-Amino-2-methyl-5-(phosphooxymethyl)pyrimidine. Aminoimidazole ribotide + S-Adenosyl-L-methionine <=> 4-Amino-2-methyl-5-(phosphooxymethyl)pyrimidine + 5'-Deoxyadenosine + L-Methionine + Formate + CO (R03472, EC 4.1.99.17). Catalysed by phosphomethylpyrimidine synthase: thiC (HH1059_12580).
7. 4-Amino-2-methyl-5-(phosphooxymethyl)pyrimidine => 4-Amino-5-hydroxymethyl-2-methylpyrimidine diphosphate. ATP + 4-Amino-2-methyl-5-(phosphooxymethyl)pyrimidine <=> ADP + 4-Amino-5-hydroxymethyl-2-methylpyrimidine diphosphate (R04509, EC 2.7.4.7). Catalysed by hydroxymethylpyrimidine/phosphomethylpyrimidine kinase: HH1059_08440.
8. 4-Amino-5-hydroxymethyl-2-methylpyrimidine diphosphate + 2-(2-Carboxy-4-methylthiazol-5-yl)ethyl phosphate => Thiamin monophosphate. 4-Amino-5-hydroxymethyl-2-methylpyrimidine diphosphate + 2-(2-Carboxy-4-methylthiazol-5-yl)ethyl phosphate <=> Thiamin monophosphate + Diphosphate + CO2 (R10712, EC 2.5.1.3). Catalysed by thiamine-phosphate pyrophosphorylase: thiE (HH1059_17160).
9. Thiamin monophosphate => Thiamin diphosphate. ATP + Thiamin monophosphate <=> ADP + Thiamin diphosphate (R00617, EC 2.7.4.16). Catalysed by thiamine-monophosphate kinase: thiL (HH1059_22600).

[Thiamine salvage pathway, HMP/HET => TMP (module M00899, partly present)]
1. 5-(2-Hydroxyethyl)-4-methylthiazole => 4-Methyl-5-(2-phosphooxyethyl)thiazole. Reaction R04448. No gene is listed for this step.
2. New starting compound: 4-Amino-5-hydroxymethyl-2-methylpyrimidine => 4-Amino-2-methyl-5-(phosphooxymethyl)pyrimidine. ATP + 4-Amino-5-hydroxymethyl-2-methylpyrimidine <=> ADP + 4-Amino-2-methyl-5-(phosphooxymethyl)pyrimidine (R03471, EC 2.7.1.49). Catalysed by hydroxymethylpyrimidine/phosphomethylpyrimidine kinase: HH1059_08440.
3. 4-Amino-2-methyl-5-(phosphooxymethyl)pyrimidine => 4-Amino-5-hydroxymethyl-2-methylpyrimidine diphosphate. Reaction R04509 (HH1059_08440), as in step 7 of module M00127.
4. 4-Amino-5-hydroxymethyl-2-methylpyrimidine diphosphate + 4-Methyl-5-(2-phosphooxyethyl)thiazole => Thiamin monophosphate. 4-Amino-5-hydroxymethyl-2-methylpyrimidine diphosphate + 4-Methyl-5-(2-phosphooxyethyl)thiazole <=> Diphosphate + Thiamin monophosphate (R03223, EC 2.5.1.3). Catalysed by thiamine-phosphate pyrophosphorylase: thiE.

[Further reactions]
- Thiamin diphosphate => Thiamin triphosphate. Thiamin diphosphate + ADP <=> Thiamin triphosphate + AMP (R11319, EC 2.7.4.3). Catalysed by adenylate kinase: adK (HH1059_10410).
- D-Glyceraldehyde 3-phosphate + Pyruvate => 1-Deoxy-D-xylulose 5-phosphate. Pyruvate + D-Glyceraldehyde 3-phosphate <=> 1-Deoxy-D-xylulose 5-phosphate + CO2 (R05636, EC 2.2.1.7). Catalysed by 1-deoxy-D-xylulose-5-phosphate synthase: dxs (HH1059_23970).
- [Enzyme]-cysteine + L-Cysteine => [Enzyme]-S-sulfanylcysteine. [Enzyme]-cysteine + L-Cysteine <=> [Enzyme]-S-sulfanylcysteine + L-Alanine (R07460, EC 2.8.1.7). Catalysed by cysteine desulfurase: iscS (HH1059_13360).
